Jasmonic acid signaling

Organism: Asparagus officinalis
Source: Plant Reactome R-AOF-6787011

Inferred computationally, by protein orthology, from the curated rice pathway; names of forms and residue numbers follow that pathway's proteins.

Part of: Hormone signaling, transport, and metabolism

Steps (the source gives no order; links and order are inferred where one step's product is used by another):

1. Jasmonate conjugation
Reaction: (-)-jasmonate + ATP + L-Ile → Jasmonyl-isoleucine + AMP + PPi
Compartment: cytosol
Enzyme or catalyst: Jasmonyl-isoleucine synthetase, ligase activity, forming carbon-nitrogen bonds (EC 6.3)
Where:
  L-Ile = L-isoleucine zwitterion
  Jasmonyl-isoleucine = (-)-Jasmonoyl-L-isoleucine
  Jasmonyl-isoleucine synthetase = any of LOC109828888, A4U43_C01F3340
Next: step 2

2. COI1 binds JA-Ile conjugate
Reaction: LOC109829768 [cytosol] + Jasmonyl-isoleucine [cytosol] → COI1 bound to JA-Ile [cytoplasm]
Where:
  COI1 bound to JA-Ile = complex of jasmonoyl-isoleucine, LOC109829768
  jasmonoyl-isoleucine = (-)-Jasmonoyl-L-isoleucine
Next: step 3

3. Ubiquitination and proteosomal degradation of JAZ
Inputs: LOC109833829
Compartment: cytosol
Activated by: COI1 bound to JA-Ile [cytoplasm]

4. Nuclear uptake of JAZ
Reaction: LOC109833829 [cytosol] → LOC109833829 [nucleoplasm]
Next: step 5

5. EIN3/EILI [cytosol] EIN3/EIL1 induced transcription [nucleoplasm]
Reaction: LOC109837693 [cytosol] → EIN3/EIL1 induced transcription [nucleoplasm]
Inhibitors (-): LOC109833829 [nucleoplasm]

6. JAZ/MYC/NINJA binds TPL
Reaction: JAZ/MYC/NINJA complex + TPL → JAZ/MYC/NINJA/TPL complex
Compartment: nucleoplasm
Where:
  JAZ/MYC/NINJA complex = complex of JAZ/MYC complex, Ghost homologue of NINJA
  JAZ/MYC complex = complex of LOC109833829, Ghost homologue of MYC like
  TPL = any of A4U43_C05F1320, LOC109821439
  JAZ/MYC/NINJA/TPL complex = complex of JAZ/MYC/NINJA complex, TPL
Next: step 7

7. JAZ/MYC/NINJA/TPL binds HDA19
Reaction: JAZ/MYC/NINJA/TPL complex + HDA19 like → JAZ/MYC/NINJA/TPL - HDA19
Compartment: nucleoplasm
Where:
  HDA19 like = any of LOC109827668, A4U43_C01F26850
  JAZ/MYC/NINJA/TPL - HDA19 = complex of JAZ/MYC/NINJA/TPL complex, HDA19 like

8. ORA59/ERF Like [nucleoplasm] upregulation of ERF [nucleoplasm]
Reaction: LOC109825656 → upregulation of ERF
Compartment: nucleoplasm
Activated by: LOC109837693 [cytosol]

Participating genes (10): A4U43_C01F26850, A4U43_C01F3340, A4U43_C05F1320, LOC109821439, LOC109825656, LOC109827668, LOC109828888, LOC109829768, LOC109833829, LOC109837693